D-Amino acid metabolism - Treponema rectale
KEGG pathway trc00470
Organism: Treponema rectale (Prokaryotes > Bacteria > Spirochaetota > Treponema)
Genes are placed on KEGG's reference pathway by orthology. The organism may not use every step.
Class: Metabolism > Metabolism of other amino acids

Reactions
L-Alanine <=> D-Alanine (R00401, EC 5.1.1.1). Catalysed by alanine racemase: alr (DYE49_05730).
L-Glutamate <=> D-Glutamate (R00260, EC 5.1.1.3). Catalysed by glutamate racemase: murI (DYE49_07980).
LL-2,6-Diaminoheptanedioate <=> meso-2,6-Diaminoheptanedioate (R02735, EC 5.1.1.7). Catalysed by diaminopimelate epimerase: DYE49_01770.
meso-2,6-Diaminoheptanedioate => L-Lysine. meso-2,6-Diaminoheptanedioate <=> L-Lysine + CO2 (R00451, EC 4.1.1.20). Catalysed by diaminopimelate decarboxylase: lysA (DYE49_01780), DYE49_06120.
